Protein biosynthesis > ribosome biogenesis > large ribosomal subunit (LSU) > LSU proteome > component RPL3
Populus trichocarpa, MapMan bin assignment (PLAZA 5.0)

Identifier: 17.1.2.1.1
Parent bin: Protein biosynthesis > ribosome biogenesis > large ribosomal subunit (LSU) > LSU proteome

Genes assigned to this bin (3):
- LOC112326952 (60S ribosomal protein L3-2)
- LOC7468770 (60S ribosomal protein L3)
- LOC7492475 (60S ribosomal protein L3)
